D-tagatose 6-phosphate degradation in Paenibacillus elgii

Class: Carbohydrate metabolism. Proteins placed by automatic annotation (unreviewed entries).

Sub-pathway: D-glyceraldehyde 3-phosphate and glycerone phosphate from D-tagatose 6-phosphate
Step 1 of 2: tagatose-6-phosphate kinase (EC 2.7.1.144). Genes: AV654_26155 (A0A161S7Z0), AV654_07310 (A0A164AKA0)
  D-tagatofuranose 6-phosphate + ATP = D-tagatofuranose 1,6-bisphosphate + ADP + H(+) [RHEA:12420]
